Organism: Ketogulonicigenium robustum. Proteins placed by automatic annotation (unreviewed entries).

Sub-pathway: FMN from riboflavin (ATP route)
Step 1 of 1: riboflavin kinase (EC 2.7.1.26); FAD synthase (EC 2.7.7.2). Genes: ribF (BVG79_00723, A0A1W6NXV3)
  riboflavin + ATP = FMN + ADP + H(+) [RHEA:14357]
  FMN + ATP + H(+) = FAD + diphosphate [RHEA:17237]

Pathway: FMN biosynthesis (cofactor biosynthesis) in Ketogulonicigenium robustum.
